Plant polysaccharide degradation in Enterobacter cloacae ERR2221156
Subsystem of AGORA2 Enterobacter cloacae ERR2221156, a genome-scale metabolic model of Enterobacter cloacae ERR2221156, version 2.01. It holds 4 reactions and 1 gene.

reaction | equation | compartment | EC | gene rule | PMID
GALS3: a-galactosidase (melibiose) | Water + Melibiose → D-Galactose + D-glucose | cytosol | 3.2.1.22 | ERR2221156.contigs.RAST.CDS.2443 | -
STYSGH: a-galactosidase (stachyose) | Water + Stachyose ⇌ D-Galactose + Raffinose | cytosol | 3.2.1.22 | ERR2221156.contigs.RAST.CDS.2443 | -
RAFGH: Raffinose galactohydrolase | Water + Raffinose → D-Galactose + Sucrose | cytosol | 3.2.1.22 | ERR2221156.contigs.RAST.CDS.2443 | -
SUCR: sucrose hydrolyzing enzyme | Water + Sucrose → D-Fructose + D-glucose | cytosol | 3.2.1.26 | - | -